Organism: Eucalyptus grandis
Source: MapMan bin assignment (PLAZA 5.0)

Genes assigned to this bin (1):
- LOC104424427 (cleavage and polyadenylation specificity factor subunit 2)

MapMan bin: RNA processing > RNA 3'-end processing > mRNA polyadenylation > Cleavage and Polyadenylation Specificity Factor (CPSF) complex > component CPSF100/Ydh1
Identifier: 16.3.1.2.2
Parent bin: RNA processing > RNA 3'-end processing > mRNA polyadenylation > Cleavage and Polyadenylation Specificity Factor (CPSF) complex
